Organism: Solibacillus silvestris StLB046. Proteins placed by automatic annotation (unreviewed entries).

Sub-pathway: D-ribose 5-phosphate from beta-D-ribopyranose
Step 1 of 2: D-ribose pyranase (EC 5.4.99.62). Genes: rbsD (SSIL_0125, F2F275)
  beta-D-ribopyranose = beta-D-ribofuranose [RHEA:25432]
Step 2 of 2: ribokinase (EC 2.7.1.15). Genes: rbsK (SSIL_0126, F2F276)
  D-ribose + ATP = D-ribose 5-phosphate + ADP + H(+) [RHEA:13697]

Pathway: D-ribose degradation (carbohydrate metabolism) in Solibacillus silvestris StLB046.
